Selenocysteinyl-tRNA(Sec) biosynthesis in Pandoraea aquatica

Class: Aminoacyl-tRNA biosynthesis. Proteins placed by automatic annotation (unreviewed entries).

Sub-pathway: L-seryl-tRNA(Sec) from L-serine and tRNA(Sec)
Step 1 of 1: serine--tRNA ligase (EC 6.1.1.11). Genes: serS (PAQ31011_04041, A0A5E4XPR3)
  tRNA(Ser) + L-serine + ATP = L-seryl-tRNA(Ser) + AMP + diphosphate + H(+) [RHEA:12292]
  tRNA(Sec) + L-serine + ATP = L-seryl-tRNA(Sec) + AMP + diphosphate + H(+) [RHEA:42580]

Sub-pathway: selenocysteinyl-tRNA(Sec) from L-seryl-tRNA(Sec) (bacterial route)
Step 1 of 1: L-seryl-tRNA(Sec) selenium transferase (EC 2.9.1.1). Genes: selA (PAQ31011_02995, A0A5E4W2W7)
  L-seryl-tRNA(Sec) + selenophosphate + H(+) = L-selenocysteinyl-tRNA(Sec) + phosphate [RHEA:22728]
